L-tyrosine biosynthesis II

Organism: Eucalyptus grandis
Source: EgrandisCyc enzyme list, placed on PMN pathways by enzyme name (computationally predicted pathway/genome database)

Reaction steps:
1. chorismate => prephenate (EC 5.4.99.5; CHORISMATEMUT-RXN)
   enzyme: chorismate mutase, encoded by Eucgr.I01994, Eucgr.J00167
2. prephenate + L-glutamate <=> L-arogenate + 2-oxoglutarate (EC 2.6.1.79; PREPHENATE-TRANSAMINE-RXN)
   no enzyme is linked to this step in the database
3. L-arogenate + NADP+ => L-tyrosine + CO2 + NADPH (EC 1.3.1.78; RXN-5682)
   enzyme: arogenate dehydrogenase, encoded by Eucgr.J03082, Eucgr.J00162

Genes (4): Eucgr.I01994, Eucgr.J00167, Eucgr.J03082, Eucgr.J00162

Identifier: PWY-3461
Synonyms: pretyrosine pathway
Pathway class: L-tyrosine Biosynthesis
Part of: superpathway of L-phenylalanine and L-tyrosine biosynthesis
Linked pathways: chorismate -> chorismate biosynthesis I
Evidence in the reference record: computational

Summary (from the reference record of this pathway):
The three aromatic amino acids, tryptophan, tyrosine, and phenylalanine, derived from the common precursor chorismate, are not only constituents of proteins but also precursors of many secondary metabolites found in plants. There are two possible routes to synthesize tyrosine from the intermediate prephenate: via arogenate by the activity of prephenate aminotransferase or via p-hydroxyphenylpyruvate by the activity of prephenate dehydrogenase. The p-hydroxyphenylpyruvate route has been confirmed in many microorganisms including E.coli and yeast. However, compiling evidence suggests that many plants employ the arogenate route. The alternative p-hydroxyphenylpyruvate route cannot be completely ruled out for plants based on the facts: 1) early studies detected prephenate dehydrogenase activity in mung bean shoots[PMID 4379953], 2) the Arabidopsis arogenate dehydrogenase TyrAAT2 presents a weak prephenate dehydrogenase activity[PMID 12354106], even though the high Km for prephenate and low specific activity of prephenate dehydrogenase reaction indicates the reaction is unlikely physiologically significant. The two alternative routes have been reported co-exist in many other microorganisms. Arogenate is the branch-point and the immediate precursor for the synthesis of both tyrosine and phenylalanine. Arogenate dehydrogenase is the key enzyme channeling arogenate towards tyrosine synthesis. Its activity is strongly feedback inhibited by tyrosine. The Arabidopsis arogenate dehydrogenase is strictly NADP-dependent, whereas the maize enzyme is strictly NAD-dependent[PMID 12354106].
